Oxidative phosphorylation in Pseudomonas laurylsulfativorans

Class: Energy metabolism. Proteins placed by automatic annotation (unreviewed entries).

Member: cytochrome-c oxidase (EC 7.1.1.9). Genes: B0D71_29395 (A0A2S3VFH3), B0D71_11975 (A0A2S3VQD2), B0D71_11955 (A0A2S3VQF4), B0D71_03450 (A0A2S3VVA3)
  4 Fe(II)-[cytochrome c] + O2 + 8 H(+)(in) = 4 Fe(III)-[cytochrome c] + 2 H2O + 4 H(+)(out) [RHEA:11436]
Other members. Genes: B0D71_11960 (A0A2S3VQK8), B0D71_11940 (A0A2S3VR75)
